Glycogen biosynthesis in Isoptericola variabilis 225

Class: Glycan biosynthesis. Proteins placed by automatic annotation (unreviewed entries).

Member: glucose-1-phosphate adenylyltransferase (EC 2.7.7.27). Genes: glgC (Isova_1386, F6FTM6)
  alpha-D-glucose 1-phosphate + ATP + H(+) = ADP-alpha-D-glucose + diphosphate [RHEA:12120]
Member: maltokinase (EC 2.7.1.175). Genes: Isova_2245 (F6FR15)
  D-maltose + ATP = alpha-maltose 1-phosphate + ADP + H(+) [RHEA:31915]
Other members. Genes: glgB (Isova_2246, F6FR16)
